Pathway: Terpenoid backbone biosynthesis - Anoxybacillus gonensis
KEGG pathway agn00900
Organism: Anoxybacillus gonensis (Prokaryotes > Bacteria > Bacilli > Anoxybacillus)
Genes are placed on KEGG's reference pathway by orthology. The organism may not use every step.
Class: Metabolism > Metabolism of terpenoids and polyketides

Terpenoids, also known as isoprenoids, are a large class of natural products consisting of isoprene (C5) units. There are two biosynthetic pathways, the mevalonate pathway and the non-mevalonate pathway or the MEP/DOXP pathway, for the terpenoid building blocks: isopentenyl diphosphate (IPP) and dimethylallyl diphosphate (DMAPP). The action of prenyltransferases then generates higher-order building blocks: geranyl diphosphate (GPP), farsenyl diphosphate (FPP), and geranylgeranyl diphosphate (GGPP), which are the precursors of monoterpenoids (C10), sesquiterpenoids (C15), and diterpenoids (C20), respectively. Condensation of these building blocks gives rise to the precursors of sterols (C30) and carotenoids (C40). The MEP/DOXP pathway is absent in higher animals and fungi, but in green plants the MEP/DOXP and mevalonate pathways co-exist in separate cellular compartments. The MEP/DOXP pathway, operating in the plastids, is responsible for the formation of essential oil monoterpenes and linalyl acetate, some sesquiterpenes, diterpenes, and carotenoids and phytol. The mevalonate pathway, operating in the cytosol, gives rise to triterpenes, sterols, and most sesquiterpenes.

C5 isoprenoid biosynthesis, non-mevalonate pathway (module M00096, complete in this genome):
1. D-Glyceraldehyde 3-phosphate + Pyruvate <=> 1-Deoxy-D-xylulose 5-phosphate. Pyruvate + D-Glyceraldehyde 3-phosphate <=> 1-Deoxy-D-xylulose 5-phosphate + CO2 (R05636, EC 2.2.1.7). Catalysed by 1-deoxy-D-xylulose-5-phosphate synthase: AFK25_09820.
2. 1-Deoxy-D-xylulose 5-phosphate => 2-C-Methyl-D-erythritol 4-phosphate. 2-C-Methyl-D-erythritol 4-phosphate + NADP+ <=> 1-Deoxy-D-xylulose 5-phosphate + NADPH + H+ (R05688, EC 1.1.1.267). Catalysed by 1-deoxy-D-xylulose-5-phosphate reductoisomerase: AFK25_05850.
3. 2-C-Methyl-D-erythritol 4-phosphate => 4-(Cytidine 5'-diphospho)-2-C-methyl-D-erythritol. 2-C-Methyl-D-erythritol 4-phosphate + CTP <=> 4-(Cytidine 5'-diphospho)-2-C-methyl-D-erythritol + Diphosphate (R05633, EC 2.7.7.60). Catalysed by 2-C-methyl-D-erythritol 4-phosphate cytidylyltransferase: AFK25_00480.
4. 4-(Cytidine 5'-diphospho)-2-C-methyl-D-erythritol => 2-Phospho-4-(cytidine 5'-diphospho)-2-C-methyl-D-erythritol. 4-(Cytidine 5'-diphospho)-2-C-methyl-D-erythritol + ATP <=> 2-Phospho-4-(cytidine 5'-diphospho)-2-C-methyl-D-erythritol + ADP (R05634, EC 2.7.1.148). Catalysed by 4-diphosphocytidyl-2-C-methyl-D-erythritol kinase: ipk (AFK25_00250).
5. 2-Phospho-4-(cytidine 5'-diphospho)-2-C-methyl-D-erythritol => 2-C-Methyl-D-erythritol 2,4-cyclodiphosphate. 2-Phospho-4-(cytidine 5'-diphospho)-2-C-methyl-D-erythritol <=> 2-C-Methyl-D-erythritol 2,4-cyclodiphosphate + CMP (R05637, EC 4.6.1.12). Catalysed by 2-C-methyl-D-erythritol 2,4-cyclodiphosphate synthase: AFK25_00485.
6. 2-C-Methyl-D-erythritol 2,4-cyclodiphosphate => 1-Hydroxy-2-methyl-2-butenyl 4-diphosphate. 2-C-Methyl-D-erythritol 2,4-cyclodiphosphate + 2 Reduced ferredoxin <=> 1-Hydroxy-2-methyl-2-butenyl 4-diphosphate + H2O + 2 Oxidized ferredoxin (R08689, EC 1.17.7.1). Catalysed by (E)-4-hydroxy-3-methylbut-2-enyl-diphosphate synthase: AFK25_10200. Alternatively: 1-Hydroxy-2-methyl-2-butenyl 4-diphosphate + H2O + Oxidized flavodoxin <=> 2-C-Methyl-D-erythritol 2,4-cyclodiphosphate + Reduced flavodoxin (R10859, EC 1.17.7.3). Catalysed by (E)-4-hydroxy-3-methylbut-2-enyl-diphosphate synthase: AFK25_10200.
7. 1-Hydroxy-2-methyl-2-butenyl 4-diphosphate => Isopentenyl diphosphate. 1-Hydroxy-2-methyl-2-butenyl 4-diphosphate + 2 Reduced ferredoxin + 2 H+ <=> Isopentenyl diphosphate + 2 Oxidized ferredoxin + H2O (R05884, EC 1.17.7.4). Catalysed by 4-hydroxy-3-methylbut-2-en-1-yl diphosphate reductase: AFK25_10255.
8. Isopentenyl diphosphate <=> Dimethylallyl diphosphate (R01123, EC 5.3.3.2). Catalysed by isopentenyl-diphosphate Delta-isomerase: AFK25_09005.

C10-C20 isoprenoid biosynthesis, bacteria (module M00364, complete in this genome):
1. Dimethylallyl diphosphate + Isopentenyl diphosphate => Geranyl diphosphate. Dimethylallyl diphosphate + Isopentenyl diphosphate <=> Diphosphate + Geranyl diphosphate (R01658, EC 2.5.1.1). Catalysed by geranylgeranyl diphosphate synthase, type II: AFK25_09825.
2. Geranyl diphosphate + Isopentenyl diphosphate => trans,trans-Farnesyl diphosphate. Geranyl diphosphate + Isopentenyl diphosphate <=> Diphosphate + trans,trans-Farnesyl diphosphate (R02003, EC 2.5.1.10). Catalysed by geranylgeranyl diphosphate synthase, type II: AFK25_09825.
3. trans,trans-Farnesyl diphosphate + Isopentenyl diphosphate => Geranylgeranyl diphosphate. trans,trans-Farnesyl diphosphate + Isopentenyl diphosphate <=> Diphosphate + Geranylgeranyl diphosphate (R02061, EC 2.5.1.29). Catalysed by geranylgeranyl diphosphate synthase, type II: AFK25_09825.

Further reactions:
  Acetyl-CoA <=> Acetoacetyl-CoA. 2 Acetyl-CoA <=> CoA + Acetoacetyl-CoA (R00238, EC 2.3.1.9). Catalysed by acetyl-CoA C-acetyltransferase: AFK25_14020.
  1-Hydroxy-2-methyl-2-butenyl 4-diphosphate => Dimethylallyl diphosphate. Dimethylallyl diphosphate + 2 Oxidized ferredoxin + H2O <=> 1-Hydroxy-2-methyl-2-butenyl 4-diphosphate + 2 Reduced ferredoxin + 2 H+ (R08210, EC 1.17.7.4). Catalysed by 4-hydroxy-3-methylbut-2-en-1-yl diphosphate reductase: AFK25_10255.
  trans,trans-Farnesyl diphosphate => di-trans,poly-cis-Undecaprenyl diphosphate. trans,trans-Farnesyl diphosphate + 8 Isopentenyl diphosphate <=> di-trans,poly-cis-Undecaprenyl diphosphate + 8 Diphosphate (R06447, EC 2.5.1.31). Catalysed by undecaprenyl diphosphate synthase: AFK25_05840.
  trans,trans-Farnesyl diphosphate => all-trans-Heptaprenyl diphosphate. trans,trans-Farnesyl diphosphate + 4 Isopentenyl diphosphate <=> all-trans-Heptaprenyl diphosphate + 4 Diphosphate (R09247, EC 2.5.1.30). Catalysed by heptaprenyl diphosphate synthase component 1: AFK25_08945; heptaprenyl diphosphate synthase component 2: AFK25_08935.

Compounds on the reference map, across all species:
Pyruvate; Acetyl-CoA; D-Glyceraldehyde 3-phosphate; Isopentenyl diphosphate; Dimethylallyl diphosphate; Acetoacetyl-CoA; Geranyl diphosphate; Geranylgeranyl diphosphate; (S)-3-Hydroxy-3-methylglutaryl-CoA; (R)-Mevalonate; trans,trans-Farnesyl diphosphate; (R)-5-Phosphomevalonate; (2E,6E)-Farnesol; (R)-5-Diphosphomevalonate; all-trans-Hexaprenyl diphosphate; cis-1,4-Polyisoprene; 2-trans,6-trans-Farnesal; all-trans-Nonaprenyl diphosphate; all-trans-Octaprenyl diphosphate; all-trans-Heptaprenyl diphosphate; Protein C-terminal S-farnesyl-L-cysteine; di-trans,poly-cis-Undecaprenyl diphosphate; Protein C-terminal S-farnesyl-L-cysteine methyl ester; Phytyl diphosphate; ditrans,polycis-Polyprenyl diphosphate; Polyprenol; 2-C-Methyl-D-erythritol 4-phosphate; 4-(Cytidine 5'-diphospho)-2-C-methyl-D-erythritol; 2-Phospho-4-(cytidine 5'-diphospho)-2-C-methyl-D-erythritol; 1-Deoxy-D-xylulose 5-phosphate; 2-C-Methyl-D-erythritol 2,4-cyclodiphosphate; 1-Hydroxy-2-methyl-2-butenyl 4-diphosphate; Isoprene; 2-cis,6-trans-Farnesyl diphosphate; all-trans-Decaprenyl diphosphate; trans,octacis-Decaprenyl diphosphate; Farnesylcysteine; 2-cis,6-cis-Farnesyl diphosphate; tritrans,heptacis-Undecaprenyl diphosphate; trans,polycis-Polyprenyl diphosphate; S-Farnesyl protein; trans,trans-Farnesyl phosphate; Isopentenyl phosphate; (R)-Mevalonate 3-phosphate; (R)-Mevalonate 3,5-bisphosphate; trans-Anhydromevalonate 5-phosphate

Modules complete in this genome:
  C10-C20 isoprenoid biosynthesis, bacteria (M00364)
  C5 isoprenoid biosynthesis, non-mevalonate pathway (M00096)

Related pathways:
  Glycolysis / Gluconeogenesis; Ubiquinone and other terpenoid-quinone biosynthesis; Cysteine and methionine metabolism; Carotenoid biosynthesis
